Organism: Homo sapiens
Evidence: text mining, prediction, high-throughput screens or automatic expansion of pathway diagrams; not curated as such by hand

Text-mined or predicted regulation:
1. Transcription factors without a cited paper, each regulates transcription of [this gene product]: ATF3, E2F1, MAX, MYC, SIN3A, USF1, USF2, ZNF274 [ENCODE-proximal]; CEBPA, ETS1, HNF4A, SPI1, STAT1 [PAZAR, DoRothEA confidence D]; ELF5, FOXJ2, RFX1, SNAPC4, THAP11 [ReMap, DoRothEA confidence D]; MITF [HOCOMOCO, PAZAR, DoRothEA confidence C]

Intercellular roles and location: intracellular

Target: PPP2R3C
Identifier: Q969Q6
Protein name: Serine/threonine-protein phosphatase 2A regulatory subunit B'' subunit gamma